Cellular respiration > oxidative phosphorylation > NADH dehydrogenase complex > assembly > assembly factor (NDUFAF1)
Arabidopsis thaliana, MapMan bin assignment (MapMan store resource 532)

Identifier: 2.4.1.5.2
Parent bin: Cellular respiration > oxidative phosphorylation > NADH dehydrogenase complex > assembly

Genes assigned to this bin (2):
- AT1G17350 (NADH:ubiquinone oxidoreductase intermediate-associated protein 30)
- AT1G72420 (NADH:ubiquinone oxidoreductase intermediate-associated protein 30)
